Autophagy - other - Perognathus longimembris pacificus (Pacific pocket mouse)
KEGG pathway plop04136
Organism: Perognathus longimembris pacificus (Pacific pocket mouse) (Eukaryotes > Animals > Mammals > Rodents)
Projected from a reference pathway through KEGG orthologs, so not all of it need apply to this organism.
Class: Cellular Processes > Transport and catabolism

Interactions and regulation (reference wiring, genes placed by orthology)
- Rptor binds Mtor.
- Mtor binds Mlst8.
- The complex of Rptor + Mtor + Mlst8 inhibits the complex of Ulk2 + Atg13 + Atg101 by phosphorylation.
- The complex of Rptor + Mtor + Mlst8 activates Igbp1/125365505 [IGBP1].
- Igbp1/125365505 [IGBP1] activates Ppp2cb/Ppp2ca.
- Ppp2cb/Ppp2ca inhibits the complex of Ulk2 + Atg13 + Atg101 by dephosphorylation.
- Ulk2 activates Atg13.
- Atg13 binds Atg101.
- Pik3c3 activates 1-Phosphatidyl-D-myo-inositol by phosphorylation.
- Atg10 activates Atg12.
- Atg5 binds Atg12.
- Atg16l1 binds the complex of Atg12 + Atg5.
- The complex of Atg16l1 + Atg12 + Atg5 indirectly activates Gabarapl2 group (Gabarapl2, Gabarap, 125342882 [GABARAP], 125352295 [GABARAP]).
- The complex of Atg16l1 + Atg12 + Atg5 activates Atg3.
- Atg3 activates Gabarapl2 group.
- Atg4a group (Atg4a, Atg4d, Atg4b, Atg4c) activates Gabarapl2 group.
- Atg4a group inhibits the complex of Gabarapl2 group + Phosphatidylethanolamine.
- Atg7 activates Atg12 and Gabarapl2 group.

Genes
- Pik3c3 (125363831): phosphatidylinositol 3-kinase catalytic subunit type 3 [K00914; EC 2.7.1.137]
- Ppp2cb (125339471): serine/threonine-protein phosphatase 2A catalytic subunit beta isoform [K04382; EC 3.1.3.16]
- Ppp2ca (125342175): serine/threonine-protein phosphatase 2A catalytic subunit alpha isoform [K04382; EC 3.1.3.16]
- Mtor (125354571): serine/threonine-protein kinase mTOR [K07203; EC 2.7.11.1]
- Rptor (125366164): regulatory-associated protein of mTOR isoform X1 [K07204]
- Mlst8 (125340827): target of rapamycin complex subunit LST8 [K08266]
- Ulk2 (125366540): serine/threonine-protein kinase ULK2 isoform X1 [K08269; EC 2.7.11.1]
- Atg13 (125361396): autophagy-related protein 13 isoform X1 [K08331]
- Pik3r4 (125342477): phosphoinositide-3-kinase, regulatory subunit 4 [K08333; EC 2.7.11.1]
- Becn2 (125359877): beclin-2 [K08334]
- Becn1 (125366379): beclin-1 isoform X1 [K08334]
- Atg12 (125342135): ubiquitin-like protein ATG12 isoform X1 [K08336]
- Atg7 (125358809): ubiquitin-like modifier-activating enzyme ATG7 [K08337]
- Atg5 (125357093): autophagy protein 5 isoform X1 [K08339]
- 125342882: LOW QUALITY PROTEIN: gamma-aminobutyric acid receptor-associated protein-like 1 [K08341]
- 125352295: gamma-aminobutyric acid receptor-associated protein-like 2 [K08341]
- Gabarapl2 (125358174): gamma-aminobutyric acid receptor-associated protein-like 2 [K08341]
- Gabarap (125365250): gamma-aminobutyric acid receptor-associated protein [K08341]
- Atg4a (125343871): cysteine protease ATG4A [K08342; EC 3.4.22.-]
- Atg4d (125348747): cysteine protease ATG4D [K08342; EC 3.4.22.-]
- Atg4b (125350110): cysteine protease ATG4B [K08342; EC 3.4.22.-]
- Atg4c (125355244): cysteine protease ATG4C [K08342; EC 3.4.22.-]
- Atg3 (125351686): ubiquitin-like-conjugating enzyme ATG3 [K08343]
- Igbp1 (125343648): immunoglobulin-binding protein 1 [K17606]
- 125365505: immunoglobulin-binding protein 1 [K17606]
- Atg10 (125340174): ubiquitin-like-conjugating enzyme ATG10 isoform X1 [K17888]
- Atg16l1 (125350168): autophagy-related protein 16-1 isoform X1 [K17890]
- Atg2a (125361645): LOW QUALITY PROTEIN: autophagy-related protein 2 homolog A [K17906]
- Atg2b (125363647): autophagy-related protein 2 homolog B [K17906]
- Atg9b (125347316): LOW QUALITY PROTEIN: autophagy-related protein 9B [K17907]
- Atg9a (125350275): autophagy-related protein 9A isoform X1 [K17907]
- Wipi2 (125338960): WD repeat domain phosphoinositide-interacting protein 2 isoform X1 [K17908]
- Wipi1 (125366448): WD repeat domain phosphoinositide-interacting protein 1 isoform X1 [K17908]
- Atg101 (125364485): autophagy-related protein 101 [K19730]
